A KEGG organism pathway
Organism: Candidatus Francisella endociliophora (Prokaryotes > Bacteria > other Gammaproteobacteria > Francisella)
Projected from a reference pathway through KEGG orthologs, so not all of it need apply to this organism.
Only part of this genome's gene assignments is listed here.

## Reaction sequence 1 (genes listed for only part of it)
Step 1: L-Glutamate => 4-Aminobutanoate. L-Glutamate <=> 4-Aminobutanoate + CO2 (R00261, EC 4.1.1.15). Catalysed by glutamate decarboxylase: LO80_05800.
Step 2: 4-Aminobutanoate <=> Succinate semialdehyde. Reaction R01648 or R10178.
Step 3: Succinate semialdehyde => Succinate. Succinate semialdehyde + NAD+ + H2O <=> Succinate + NADH + H+ (R00713, EC 1.2.1.16). Catalysed by succinate-semialdehyde dehydrogenase / glutarate-semialdehyde dehydrogenase: gabD (LO80_06840). Alternatively: Succinate semialdehyde + NADP+ + H2O <=> Succinate + NADPH + H+ (R00714, EC 1.2.1.16, 1.2.1.79). Catalysed by succinate-semialdehyde dehydrogenase / glutarate-semialdehyde dehydrogenase: gabD.

## Further reactions
L-Glutamate => L-Glutamine. ATP + L-Glutamate + Ammonia <=> ADP + Orthophosphate + L-Glutamine (R00253, EC 6.3.1.2). Catalysed by glutamine synthetase: LO80_07085.
L-Glutamine => Ammonia + L-Glutamate. L-Glutamine + H2O <=> L-Glutamate + Ammonia (R00256, EC 6.3.5.5). Catalysed by carbamoyl-phosphate synthase large subunit: LO80_05930.
L-Glutamine => Carbamoyl phosphate. 2 ATP + L-Glutamine + HCO3- + H2O <=> 2 ADP + Orthophosphate + L-Glutamate + Carbamoyl phosphate (R00575, EC 6.3.5.5). Catalysed by carbamoyl-phosphate synthase large subunit: LO80_05930.
L-Asparagine => L-Aspartate. L-Asparagine + H2O <=> L-Aspartate + Ammonia (R00485, EC 3.5.1.1). Catalysed by L-asparaginase / beta-aspartyl-peptidase: LO80_02570.
L-Aspartate => N-Carbamoyl-L-aspartate. Carbamoyl phosphate + L-Aspartate <=> Orthophosphate + N-Carbamoyl-L-aspartate (R01397, EC 2.1.3.2). Catalysed by aspartate carbamoyltransferase catalytic subunit: LO80_05940.

This pathway is Alanine, aspartate and glutamate metabolism - Candidatus Francisella endociliophora.
KEGG pathway frf00250
Class: Metabolism > Amino acid metabolism
